Pathway: Flagellar assembly - Mycetohabitans rhizoxinica
KEGG pathway brh02040
Organism: Mycetohabitans rhizoxinica (Prokaryotes > Bacteria > Betaproteobacteria > Mycetohabitans)
Derived from the reference map by orthology, which does not show that the pathway is active here.
Class: Cellular Processes > Cell motility

Genes:
  RBRH_03885: Cystine-binding protein [K02424]
  RBRH_01153: RNA polymerase sigma factor rpoD [K03086]
  RBRH_02136: RNA polymerase sigma-54 factor rpoN [K03092]
  RBRH_02849: RNA polymerase sigma-54 factor rpoN [K03092]
